Organism: Leptospira dzoumogneensis. Proteins placed by automatic annotation (unreviewed entries).

Sub-pathway: D-glyceraldehyde 3-phosphate and glycerone phosphate from D-glucose
Step 2 of 4: glucose-6-phosphate isomerase (EC 5.3.1.9). Genes: pgi (EHR06_03230, A0A4Z1ASU8)
  alpha-D-glucose 6-phosphate = beta-D-fructose 6-phosphate [RHEA:11816]
Step 3 of 4: 6-phosphofructokinase (EC 2.7.1.11); diphosphate--fructose-6-phosphate 1-phosphotransferase (EC 2.7.1.90). Genes: pfkA (EHR06_08515, A0A4Z1ALG6)
  beta-D-fructose 6-phosphate + ATP = beta-D-fructose 1,6-bisphosphate + ADP + H(+) [RHEA:16109]
  beta-D-fructose 6-phosphate + diphosphate = beta-D-fructose 1,6-bisphosphate + phosphate + H(+) [RHEA:13613]

Sub-pathway: D-glyceraldehyde 3-phosphate from glycerone phosphate
Step 1 of 1: triose-phosphate isomerase (EC 5.3.1.1). Genes: tpiA (EHR06_07200, A0A4Z1AWE1)
  D-glyceraldehyde 3-phosphate = dihydroxyacetone phosphate [RHEA:18585]

Sub-pathway: pyruvate from D-glyceraldehyde 3-phosphate
Step 2 of 5: phosphoglycerate kinase (EC 2.7.2.3). Genes: pgk (EHR06_07195, A0A4Z1ALI9)
  (2R)-3-phosphoglycerate + ATP = (2R)-3-phospho-glyceroyl phosphate + ADP [RHEA:14801]
Step 3 of 5: phosphoglycerate mutase (2,3-diphosphoglycerate-dependent) (EC 5.4.2.11); phosphoglycerate mutase (2,3-diphosphoglycerate-independent) (EC 5.4.2.12). Genes: EHR06_14360 (A0A4Z1AGM4)
  (2R)-2-phosphoglycerate = (2R)-3-phosphoglycerate [RHEA:15901]
Step 4 of 5: phosphopyruvate hydratase (EC 4.2.1.11). Genes: eno (EHR06_12030, A0A4Z1AMU9)
  (2R)-2-phosphoglycerate = phosphoenolpyruvate + H2O [RHEA:10164]
Step 5 of 5: pyruvate kinase (EC 2.7.1.40). Genes: pyk (EHR06_09025, A0A4Z1AQD4), pyk (EHR06_09820, A0A4Z1AUQ6)
  pyruvate + ATP = phosphoenolpyruvate + ADP + H(+) [RHEA:18157]

Pathway: glycolysis (carbohydrate degradation) in Leptospira dzoumogneensis.
